One subsystem of AGORA2 Bacteroides uniformis ERR2221138, a genome-scale metabolic model of Bacteroides uniformis ERR2221138, version 2.01: 19 reactions and 32 genes.

reaction | equation | compartment | EC | gene rule | PMID
N-acetylgalactosamine kinase (6-phosphate) | N-acetyl-D-galactosamine + ATP -> N-Acetyl-D-galactosamine 6-phosphate + ADP + proton | cytosol | 2.7.1.157 | - | -
N-acetylgalactosamine-6-phosphate amidohydrolase | N-Acetyl-D-galactosamine 6-phosphate + Water -> Acetate + D-galactosamine-6-phosphate | cytosol | 3.5.1.25 | - | -
Galactosamine-6-phosphate deaminase | D-galactosamine-6-phosphate + Water -> Ammonium + D-Tagatose 6-phosphate | cytosol | - | - | -
Hexosaminidase | N,N-diacetylchitobiose + Water <-> 2 N-acetyl-D-glucosamine | cytosol | 3.2.1.52 | ERR2221138.contigs.RAST.CDS.810 or ERR2221138.contigs.RAST.CDS.2061 or ERR2221138.contigs.RAST.CDS.2060 or ERR2221138.contigs.RAST.CDS.1074 or ERR2221138.contigs.RAST.CDS.3600 or ERR2221138.contigs.RAST.CDS.3326 or ERR2221138.contigs.RAST.CDS.386 or ERR2221138.contigs.RAST.CDS.1042 | -
N-Acetylglucosamine 2-Epimerase | N-acetyl-D-glucosamine <-> N-acetyl-D-mannosamine | cytosol | 5.1.3.8 | ERR2221138.contigs.RAST.CDS.2025 or ERR2221138.contigs.RAST.CDS.1850 or ERR2221138.contigs.RAST.CDS.1786 or ERR2221138.contigs.RAST.CDS.1081 | -
N-acetylneuraminate synthase | N-acetyl-D-mannosamine + Water + Phosphoenolpyruvate -> N-acetylneuraminate + hydrogenphosphate | cytosol | 2.5.1.56, 4.1.3.19 | ERR2221138.contigs.RAST.CDS.2762 | -
CMP Sialic Acid Synthase | N-acetylneuraminate + CTP -> CMP-N-acetyl-beta-neuraminate(2-) + Diphosphate | cytosol | 2.7.7.43 | ERR2221138.contigs.RAST.CDS.2759 | -
UDP-N-acetyl-D-glucosamine 2-epimerase (Hydrolysis) | Water + UDP-N-acetyl-alpha-D-glucosamine(2-) <-> N-acetyl-D-mannosamine + proton + UDP | cytosol | 3.2.1.183, 5.1.3.14, 5.1.3.7 | ERR2221138.contigs.RAST.CDS.1386 or ERR2221138.contigs.RAST.CDS.2878 or ERR2221138.contigs.RAST.CDS.370 or ERR2221138.contigs.RAST.CDS.2774 | -
N-Acetylglucosamine Kinase | N-acetyl-D-glucosamine + ATP -> N-acetyl-D-glucosamine 6-phosphate(2-) + ADP + proton | cytosol | 2.7.1.59 | - | -
N-Acetylglucosamine-6-Phosphate Deacetylase | N-acetyl-D-glucosamine 6-phosphate(2-) + Water -> Acetate + D-Glucosamine 6-phosphate | cytosol | 3.5.1.25 | ERR2221138.contigs.RAST.CDS.1256 | -
Glucosamine-6-Phosphate Deaminase | D-Glucosamine 6-phosphate + Water -> D-Fructose 6-phosphate + Ammonium | cytosol | 3.5.99.6 | ERR2221138.contigs.RAST.CDS.1610 or ERR2221138.contigs.RAST.CDS.3565 or ERR2221138.contigs.RAST.CDS.1255 | -
Glutamine-Fructose-6-Phosphate Transaminase | D-Fructose 6-phosphate + L-glutamine -> D-Glucosamine 6-phosphate + L-glutamate | cytosol | 2.6.1.16 | ERR2221138.contigs.RAST.CDS.3181 | -
Hexokinase (D-Glucosamine:ATP) | ATP + D-Glucosamine -> ADP + D-Glucosamine 6-phosphate + proton | cytosol | 2.7.1.1, 2.7.1.8 | - | -
UDP-N-Acetylglucosamine Diphosphorylase | N-Acetyl-D-glucosamine 1-phosphate + proton + UTP -> Diphosphate + UDP-N-acetyl-alpha-D-glucosamine(2-) | cytosol | 2.7.7.23 | - | -
UDP-N-acetylglucosamine 2-epimerase | UDP-N-acetyl-alpha-D-glucosamine(2-) <-> UDP-N-acetyl-D-mannosamine | cytosol | 5.1.3.14 | ERR2221138.contigs.RAST.CDS.2774 or ERR2221138.contigs.RAST.CDS.370 or ERR2221138.contigs.RAST.CDS.2878 or ERR2221138.contigs.RAST.CDS.1386 | -
beta-1,4-N-acetylmannosaminyltransferase | UDP-N-acetyl-D-mannosamine + Undecaprenyl diphospho N-acetyl-glucosamine <-> N-Acetyl-beta-D-mannosaminyl-1,4-N-acetyl-D- glucosaminyldiphosphoundecaprenol + proton + UDP | cytosol | 2.4.1.187 | ERR2221138.contigs.RAST.CDS.1555 | -
UDP-N-Acetylglucosamine 4-Epimerase | UDP-N-acetyl-alpha-D-glucosamine(2-) <-> UDP-N-acetyl-D-galactosamine(2-) | cytosol | 5.1.3.7 | ERR2221138.contigs.RAST.CDS.2882 or ERR2221138.contigs.RAST.CDS.2788 or ERR2221138.contigs.RAST.CDS.2898 or ERR2221138.contigs.RAST.CDS.1541 or ERR2221138.contigs.RAST.CDS.216 | -
UDP-N-acetylglucosamine acyltransferase | (R)-3-Hydroxytetradecanoyl-[acyl-carrier protein] + UDP-N-acetyl-alpha-D-glucosamine(2-) <-> acyl carrier protein + UDP-3-O-(3-hydroxytetradecanoyl)-N-acetylglucosamine | cytosol | 2.3.1.129 | ERR2221138.contigs.RAST.CDS.2505 or ERR2221138.contigs.RAST.CDS.1111 | -
UDP-N-acetylglucosamine 1-carboxyvinyltransferase (EC 2.5.1.7) | Phosphoenolpyruvate + UDP-N-acetyl-alpha-D-glucosamine(2-) <-> hydrogenphosphate + UDP-N-acetyl-3-O-(1-carboxyvinyl)-D-glucosamine | cytosol | 2.5.1.7 | ERR2221138.contigs.RAST.CDS.3589 | -

Genes: ERR2221138.contigs.RAST.CDS.2025, ERR2221138.contigs.RAST.CDS.1850, ERR2221138.contigs.RAST.CDS.1786, ERR2221138.contigs.RAST.CDS.1081, ERR2221138.contigs.RAST.CDS.2762, ERR2221138.contigs.RAST.CDS.1256, ERR2221138.contigs.RAST.CDS.810, ERR2221138.contigs.RAST.CDS.2061, ERR2221138.contigs.RAST.CDS.2060, ERR2221138.contigs.RAST.CDS.1074, ERR2221138.contigs.RAST.CDS.3600, ERR2221138.contigs.RAST.CDS.3326, ERR2221138.contigs.RAST.CDS.386, ERR2221138.contigs.RAST.CDS.1042, ERR2221138.contigs.RAST.CDS.2759, ERR2221138.contigs.RAST.CDS.1610, ERR2221138.contigs.RAST.CDS.3565, ERR2221138.contigs.RAST.CDS.1255, ERR2221138.contigs.RAST.CDS.3181, ERR2221138.contigs.RAST.CDS.1555, ERR2221138.contigs.RAST.CDS.2774, ERR2221138.contigs.RAST.CDS.370, ERR2221138.contigs.RAST.CDS.2878, ERR2221138.contigs.RAST.CDS.1386, ERR2221138.contigs.RAST.CDS.2882, ERR2221138.contigs.RAST.CDS.2788, ERR2221138.contigs.RAST.CDS.2898, ERR2221138.contigs.RAST.CDS.1541, ERR2221138.contigs.RAST.CDS.216, ERR2221138.contigs.RAST.CDS.2505, ERR2221138.contigs.RAST.CDS.1111, ERR2221138.contigs.RAST.CDS.3589

Subsystem: Aminosugar metabolism